Organism: Acinetobacter halotolerans. Proteins placed by automatic annotation (unreviewed entries).

Other members. Genes: efp (EXE30_03850, A0A4V2DBA3)

Pathway: polypeptide chain elongation (protein biosynthesis) in Acinetobacter halotolerans.
